Tetrahydrofolate biosynthesis in Stenotrophomonas koreensis

Class: Cofactor biosynthesis. Proteins placed by automatic annotation (unreviewed entries).

Sub-pathway: 2-amino-4-hydroxy-6-hydroxymethyl-7,8-dihydropteridine diphosphate from 7,8-dihydroneopterin triphosphate
Step 3 of 4: dihydroneopterin aldolase (EC 4.1.2.25); 7,8-dihydroneopterin epimerase (EC 5.1.99.8). Genes: ABB25_01700 (A0A0R0BRR0)
  7,8-dihydroneopterin = 6-hydroxymethyl-7,8-dihydropterin + glycolaldehyde [RHEA:10540]
  7,8-dihydroneopterin = 7,8-dihydromonapterin [RHEA:45328]

Sub-pathway: 7,8-dihydrofolate from 2-amino-4-hydroxy-6-hydroxymethyl-7,8-dihydropteridine diphosphate and 4-aminobenzoate
Step 1 of 2: dihydropteroate synthase (EC 2.5.1.15). Genes: ABB25_04040 (A0A0R0C199), ABB25_04430 (A0A0R0C4B4)
  (7,8-dihydropterin-6-yl)methyl diphosphate + 4-aminobenzoate = 7,8-dihydropteroate + diphosphate [RHEA:19949]
Step 2 of 2: tetrahydrofolate synthase (EC 6.3.2.17); dihydrofolate synthase (EC 6.3.2.12). Genes: ABB25_12135 (A0A0R0BD58)
  (6S)-5,6,7,8-tetrahydrofolyl-(gamma-L-Glu)(n) + L-glutamate + ATP = (6S)-5,6,7,8-tetrahydrofolyl-(gamma-L-Glu)(n+1) + ADP + phosphate + H(+) [RHEA:10580]
  7,8-dihydropteroate + L-glutamate + ATP = 7,8-dihydrofolate + ADP + phosphate + H(+) [RHEA:23584]
  10-formyltetrahydrofolyl-(gamma-L-Glu)(n) + L-glutamate + ATP = 10-formyltetrahydrofolyl-(gamma-L-Glu)(n+1) + ADP + phosphate + H(+) [RHEA:51904]
  (6R)-5,10-methylenetetrahydrofolyl-(gamma-L-Glu)(n) + L-glutamate + ATP = (6R)-5,10-methylenetetrahydrofolyl-(gamma-L-Glu)(n+1) + ADP + phosphate + H(+) [RHEA:51912]

Sub-pathway: 5,6,7,8-tetrahydrofolate from 7,8-dihydrofolate
Step 1 of 1: dihydrofolate reductase (EC 1.5.1.3). Genes: ABB25_14070 (A0A0R0BL67)
  (6S)-5,6,7,8-tetrahydrofolate + NADP(+) = 7,8-dihydrofolate + NADPH + H(+) [RHEA:15009]

Not placed at a step:
Other members. Genes: ABB25_02415 (A0A0R0BSE1), ABB25_04180 (A0A0R0C060)
